One subsystem of EMBL GEMs Haematomicrobium sanguinis DSM 21259, a genome-scale metabolic model of Haematomicrobium sanguinis DSM 21259: 14 reactions and 14 genes.
The model file names no subsystems; reactions are grouped by the subsystem or pathway that their identifiers have in BiGG, VMH, KEGG or MetaCyc, so a group may be only a fragment of its pathway.

1. Phosphoribosylpyrophosphate synthetase, EC 2.7.6.1
   ATP + Alpha-D-Ribose 5-phosphate ⇌ AMP + H+ + 5-Phospho-alpha-D-ribose 1-diphosphate  (cytosol)
   Genes: WP_026529810.1

2. ATP phosphoribosyltransferase, EC 2.4.2.17
   ATP + 5-Phospho-alpha-D-ribose 1-diphosphate → Diphosphate + 1-(5-Phosphoribosyl)-ATP  (cytosol)
   Genes: WP_026530641.1

3. Phosphoribosyl-ATP pyrophosphatase, EC 3.6.1.31
   H2O + 1-(5-Phosphoribosyl)-ATP → H+ + Diphosphate + 1-(5-Phosphoribosyl)-AMP  (cytosol)
   Genes: WP_026530640.1

4. Phosphoribosyl-AMP cyclohydrolase, EC 3.5.4.19
   H2O + 1-(5-Phosphoribosyl)-AMP → 1-(5-Phosphoribosyl)-5-[(5-phosphoribosylamino)methylideneamino]imidazole-4-carboxamide  (cytosol)
   Genes: WP_035745641.1

5. 1-(5-phosphoribosyl)-5-[(5-phosphoribosylamino)methylideneamino)imidazole-4-carboxamide isomerase, EC 5.3.1.16
   1-(5-Phosphoribosyl)-5-[(5-phosphoribosylamino)methylideneamino]imidazole-4-carboxamide ⇌ 5-[(5-phospho-1-deoxyribulos-1-ylamino)methylideneamino]-1-(5-phosphoribosyl)imidazole-4-carboxamide  (cytosol)
   Genes: WP_026530574.1

6. Imidazole-glycerol-3-phosphate synthase, EC 4.1.3.-
   L-Glutamine + 5-[(5-phospho-1-deoxyribulos-1-ylamino)methylideneamino]-1-(5-phosphoribosyl)imidazole-4-carboxamide → 5-Amino-1-(5-Phospho-D-ribosyl)imidazole-4-carboxamide + D-erythro-1-(Imidazol-4-yl)glycerol 3-phosphate + L-Glutamate + H+  (cytosol)
   Genes: WP_026530642.1

7. Imidazoleglycerol-phosphate dehydratase, EC 4.2.1.19
   D-erythro-1-(Imidazol-4-yl)glycerol 3-phosphate → H2O + 3-(Imidazol-4-yl)-2-oxopropyl phosphate  (cytosol)
   Genes: WP_026530572.1

8. Histidinol-phosphate transaminase, EC 2.6.1.9
   L-Glutamate + 3-(Imidazol-4-yl)-2-oxopropyl phosphate → 2-Oxoglutarate + L-Histidinol phosphate  (cytosol)
   Genes: WP_026530228.1 or WP_026530571.1

9. Histidinol-phosphatase, EC 3.1.3.15
   H2O + L-Histidinol phosphate → L-Histidinol + Phosphate  (cytosol)

10. Histidinol dehydrogenase, EC 1.1.1.23
   H2O + L-Histidinol + 2 Nicotinamide adenine dinucleotide → 3 H+ + L-Histidine + 2 Nicotinamide adenine dinucleotide - reduced  (cytosol)
   Genes: WP_084156990.1

11. Histidase r, EC 4.3.1.3
   L-Histidine → Ammonium + Urocanate  (cytosol)
   Genes: WP_026529857.1

12. Urocanase, EC 4.2.1.49
   H2O + Urocanate → 4-Imidazolone-5-propanoate  (cytosol)
   Genes: WP_026529859.1

13. Imidazolonepropionase, EC 3.5.2.7
   H2O + 4-Imidazolone-5-propanoate → H+ + N-Formimidoyl-L-glutamate  (cytosol)
   Genes: WP_026529860.1

14. Formimidoylglutamase, EC 3.5.3.8
   H+ + H2O + N-Formimidoyl-L-glutamate → L-Glutamate + Formamide  (cytosol)
   Genes: WP_035744168.1

Subsystem: Histidine metabolism